Histidine metabolism - Klebsiella planticola
KEGG pathway rpln00340
Organism: Klebsiella planticola (Prokaryotes > Bacteria > Enterobacteria > Klebsiella)
The steps and any description are KEGG's general ones. This genome's genes are matched to them by orthology.
Class: Metabolism > Amino acid metabolism

Histidine biosynthesis, PRPP => histidine (module M00026, complete in this genome):
(1) 5-Phospho-alpha-D-ribose 1-diphosphate <=> 1-(5-Phospho-D-ribosyl)-ATP. 1-(5-Phospho-D-ribosyl)-ATP + Diphosphate <=> ATP + 5-Phospho-alpha-D-ribose 1-diphosphate (R01071, EC 2.4.2.17). Catalysed by ATP phosphoribosyltransferase: B1209_08445.
(2) 1-(5-Phospho-D-ribosyl)-ATP => Phosphoribosyl-AMP. 1-(5-Phospho-D-ribosyl)-ATP + H2O <=> Phosphoribosyl-AMP + Diphosphate (R04035, EC 3.6.1.31). Catalysed by phosphoribosyl-AMP cyclohydrolase / phosphoribosyl-ATP pyrophosphohydrolase: B1209_08410.
(3) Phosphoribosyl-AMP => 5-(5-Phospho-D-ribosylaminoformimino)-1-(5-phosphoribosyl)-imidazole-4-carboxamide. Phosphoribosyl-AMP + H2O <=> 5-(5-Phospho-D-ribosylaminoformimino)-1-(5-phosphoribosyl)-imidazole-4-carboxamide (R04037, EC 3.5.4.19). Catalysed by phosphoribosyl-AMP cyclohydrolase / phosphoribosyl-ATP pyrophosphohydrolase: B1209_08410.
(4) 5-(5-Phospho-D-ribosylaminoformimino)-1-(5-phosphoribosyl)-imidazole-4-carboxamide <=> N-(5'-Phospho-D-1'-ribulosylformimino)-5-amino-1-(5''-phospho-D-ribosyl)-4-imidazolecarboxamide (R04640, EC 5.3.1.16). Catalysed by phosphoribosylformimino-5-aminoimidazole carboxamide ribotide isomerase: B1209_08420.
(5) N-(5'-Phospho-D-1'-ribulosylformimino)-5-amino-1-(5''-phospho-D-ribosyl)-4-imidazolecarboxamide => D-erythro-1-(Imidazol-4-yl)glycerol 3-phosphate. N-(5'-Phospho-D-1'-ribulosylformimino)-5-amino-1-(5''-phospho-D-ribosyl)-4-imidazolecarboxamide + L-Glutamine <=> D-erythro-1-(Imidazol-4-yl)glycerol 3-phosphate + 1-(5'-Phosphoribosyl)-5-amino-4-imidazolecarboxamide + L-Glutamate (R04558, EC 4.3.2.10). Catalysed by imidazole glycerol-phosphate synthase subunit HisF: B1209_08415; imidazole glycerol-phosphate synthase subunit HisH: B1209_08425.
(6) D-erythro-1-(Imidazol-4-yl)glycerol 3-phosphate => 3-(Imidazol-4-yl)-2-oxopropyl phosphate. D-erythro-1-(Imidazol-4-yl)glycerol 3-phosphate <=> 3-(Imidazol-4-yl)-2-oxopropyl phosphate + H2O (R03457, EC 4.2.1.19). Catalysed by imidazoleglycerol-phosphate dehydratase / histidinol-phosphatase: B1209_08430.
(7) 3-(Imidazol-4-yl)-2-oxopropyl phosphate <=> L-Histidinol phosphate. L-Histidinol phosphate + 2-Oxoglutarate <=> 3-(Imidazol-4-yl)-2-oxopropyl phosphate + L-Glutamate (R03243, EC 2.6.1.9). Catalysed by histidinol-phosphate aminotransferase: B1209_08435.
(8) L-Histidinol phosphate => L-Histidinol. L-Histidinol phosphate + H2O <=> L-Histidinol + Orthophosphate (R03013, EC 3.1.3.15). Catalysed by imidazoleglycerol-phosphate dehydratase / histidinol-phosphatase: B1209_08430.
(9) L-Histidinol => L-Histidinal. L-Histidinol + NAD+ <=> L-Histidinal + NADH + H+ (R03012, EC 1.1.1.23). Catalysed by histidinol dehydrogenase: B1209_08440.
(10) L-Histidinal => L-Histidine. L-Histidinal + H2O + NAD+ <=> L-Histidine + NADH + H+ (R01163, EC 1.1.1.23). Catalysed by histidinol dehydrogenase: B1209_08440.

Histidine degradation, histidine => N-formiminoglutamate => glutamate (module M00045, complete in this genome):
(1) L-Histidine => Urocanate. L-Histidine <=> Urocanate + Ammonia (R01168, EC 4.3.1.3). Catalysed by histidine ammonia-lyase: B1209_15490, B1209_18780.
(2) Urocanate => 4-Imidazolone-5-propanoate. 4-Imidazolone-5-propanoate <=> Urocanate + H2O (R02914, EC 4.2.1.49). Catalysed by urocanate hydratase: B1209_18785.
(3) 4-Imidazolone-5-propanoate => N-Formimino-L-glutamate. 4-Imidazolone-5-propanoate + H2O <=> N-Formimino-L-glutamate (R02288, EC 3.5.2.7). Catalysed by imidazolonepropionase: B1209_18800.
(4) N-Formimino-L-glutamate => N-Formyl-L-glutamate. Reaction R02286. No gene is listed for this step.
(5) N-Formyl-L-glutamate => L-Glutamate. Reaction R00525. No gene is listed for this step.
Alternative to steps 4-5: N-Formimino-L-glutamate => L-Glutamate. N-Formimino-L-glutamate + H2O <=> L-Glutamate + Formamide (R02285, EC 3.5.3.8). Catalysed by formiminoglutamase: B1209_18795.

Further reactions:
L-Glutamate + L-Cysteine => gamma-L-Glutamyl-L-cysteine. ATP + L-Glutamate + L-Cysteine <=> ADP + Orthophosphate + gamma-L-Glutamyl-L-cysteine (R00894, EC 6.3.2.2). Catalysed by glutamate---cysteine ligase: B1209_05505.

Modules complete in this genome:
Histidine biosynthesis, PRPP => histidine (M00026)
Histidine degradation, histidine => N-formiminoglutamate => glutamate (M00045)
